Organism: Coleophoma crateriformis. Proteins placed by automatic annotation (unreviewed entries).

Sub-pathway: L-histidine from 5-phospho-alpha-D-ribose 1-diphosphate
Step 1 of 9: ATP phosphoribosyltransferase (EC 2.4.2.17). Genes: BP5796_09204 (A0A3D8R3E5)
  1-(5-phospho-beta-D-ribosyl)-ATP + diphosphate = 5-phospho-alpha-D-ribose 1-diphosphate + ATP [RHEA:18473]
Step 3 of 9: phosphoribosyl-AMP cyclohydrolase (EC 3.5.4.19); phosphoribosyl-ATP diphosphatase (EC 3.6.1.31); histidinol dehydrogenase (EC 1.1.1.23). Genes: BP5796_03272 (A0A3D8SP57)
  1-(5-phospho-beta-D-ribosyl)-5'-AMP + H2O = 1-(5-phospho-beta-D-ribosyl)-5-[(5-phospho-beta-D-ribosylamino)methylideneamino]imidazole-4-carboxamide [RHEA:20049]
  1-(5-phospho-beta-D-ribosyl)-ATP + H2O = 1-(5-phospho-beta-D-ribosyl)-5'-AMP + diphosphate + H(+) [RHEA:22828]
  L-histidinol + 2 NAD(+) + H2O = L-histidine + 2 NADH + 3 H(+) [RHEA:20641]
Step 4 of 9: 1-(5-phosphoribosyl)-5-[(5-phosphoribosylamino)methylideneamino]imidazole-4-carboxamide isomerase (EC 5.3.1.16). Genes: BP5796_06258 (A0A3D8RWQ1)
  1-(5-phospho-beta-D-ribosyl)-5-[(5-phospho-beta-D-ribosylamino)methylideneamino]imidazole-4-carboxamide = 5-[(5-phospho-1-deoxy-D-ribulos-1-ylimino)methylamino]-1-(5-phospho-beta-D-ribosyl)imidazole-4-carboxamide [RHEA:15469]
Step 5 of 9: imidazole glycerol-phosphate synthase (EC 4.3.2.10); glutaminase (EC 3.5.1.2). Genes: BP5796_01579 (A0A3D8T0T8)
  5-[(5-phospho-1-deoxy-D-ribulos-1-ylimino)methylamino]-1-(5-phospho-beta-D-ribosyl)imidazole-4-carboxamide + L-glutamine = D-erythro-1-(imidazol-4-yl)glycerol 3-phosphate + 5-amino-1-(5-phospho-beta-D-ribosyl)imidazole-4-carboxamide + L-glutamate + H(+) [RHEA:24793]
  L-glutamine + H2O = L-glutamate + NH4(+) [RHEA:15889]
Step 6 of 9: imidazoleglycerol-phosphate dehydratase (EC 4.2.1.19). Genes: BP5796_08585 (A0A3D8R8F3)
  D-erythro-1-(imidazol-4-yl)glycerol 3-phosphate = 3-(imidazol-4-yl)-2-oxopropyl phosphate + H2O [RHEA:11040]
Step 8 of 9: histidinol-phosphatase (EC 3.1.3.15). Genes: BP5796_05285 (A0A3D8S2Q3)
  L-histidinol phosphate + H2O = L-histidinol + phosphate [RHEA:14465]
Step 9 of 9: histidinol dehydrogenase (EC 1.1.1.23). Genes: BP5796_00653 (A0A3D8T8L2)
  L-histidinol + 2 NAD(+) + H2O = L-histidine + 2 NADH + 3 H(+) [RHEA:20641]

Pathway: L-histidine biosynthesis (amino-acid biosynthesis) in Coleophoma crateriformis.
